Organism: Nitrobacter vulgaris. Proteins placed by automatic annotation (unreviewed entries).

Member: UDP-N-acetylmuramate dehydrogenase (EC 1.3.1.98). Genes: murB (B2M20_05735, A0A1V4I1G4)
  UDP-N-acetyl-alpha-D-muramate + NADP(+) = UDP-N-acetyl-3-O-(1-carboxyvinyl)-alpha-D-glucosamine + NADPH + H(+) [RHEA:12248]
Member: glutamate racemase (EC 5.1.1.3). Genes: murI (B2M20_07535, A0A1V4HZE6)
  L-glutamate = D-glutamate [RHEA:12813]
Member: UDP-N-acetylmuramoyl-L-alanine--D-glutamate ligase (EC 6.3.2.9). Genes: murD (B2M20_05710, A0A1V4I068)
  UDP-N-acetyl-alpha-D-muramoyl-L-alanine + D-glutamate + ATP = UDP-N-acetyl-alpha-D-muramoyl-L-alanyl-D-glutamate + ADP + phosphate + H(+) [RHEA:16429]
Member: UDP-N-acetylglucosamine 1-carboxyvinyltransferase (EC 2.5.1.7). Genes: murA (B2M20_01390, A0A1V4I2T0)
  phosphoenolpyruvate + UDP-N-acetyl-alpha-D-glucosamine = UDP-N-acetyl-3-O-(1-carboxyvinyl)-alpha-D-glucosamine + phosphate [RHEA:18681]
Member: UDP-N-acetylmuramate--L-alanine ligase (EC 6.3.2.8). Genes: murC (B2M20_05725, A0A1V4I098)
  UDP-N-acetyl-alpha-D-muramate + L-alanine + ATP = UDP-N-acetyl-alpha-D-muramoyl-L-alanine + ADP + phosphate + H(+) [RHEA:23372]
Member: UDP-N-acetylmuramoyl-L-alanyl-D-glutamate--2,6-diaminopimelate ligase (EC 6.3.2.13). Genes: murE (B2M20_05690, A0A1V4I0K0)
  UDP-N-acetyl-alpha-D-muramoyl-L-alanyl-D-glutamate + meso-2,6-diaminopimelate + ATP = UDP-N-acetyl-alpha-D-muramoyl-L-alanyl-gamma-D-glutamyl-meso-2,6-diaminopimelate + ADP + phosphate + H(+) [RHEA:23676]
Member: peptidoglycan glycosyltransferase (EC 2.4.99.28). Genes: B2M20_09785 (A0A1V4HXW2), B2M20_08255 (A0A1V4HZD6), B2M20_06200 (A0A1V4I054), mtgA (B2M20_03185, A0A1V4I1P1), B2M20_01150 (A0A1V4I459)
  [GlcNAc-(1->4)-Mur2Ac(oyl-L-Ala-gamma-D-Glu-L-Lys-D-Ala-D-Ala)](n)-di-trans,octa-cis-undecaprenyl diphosphate + beta-D-GlcNAc-(1->4)-Mur2Ac(oyl-L-Ala-gamma-D-Glu-L-Lys-D-Ala-D-Ala)-di-trans,octa-cis-undecaprenyl diphosphate = [GlcNAc-(1->4)-Mur2Ac(oyl-L-Ala-gamma-D-Glu-L-Lys-D-Ala-D-Ala)](n+1)-di-trans,octa-cis-undecaprenyl diphosphate + di-trans,octa-cis-undecaprenyl diphosphate + H(+) [RHEA:23708]
Member: UDP-N-acetylmuramoyl-tripeptide--D-alanyl-D-alanine ligase (EC 6.3.2.10). Genes: murF (B2M20_05695, A0A1V4I0K5)
  D-alanyl-D-alanine + UDP-N-acetyl-alpha-D-muramoyl-L-alanyl-gamma-D-glutamyl-meso-2,6-diaminopimelate + ATP = UDP-N-acetyl-alpha-D-muramoyl-L-alanyl-gamma-D-glutamyl-meso-2,6-diaminopimeloyl-D-alanyl-D-alanine + ADP + phosphate + H(+) [RHEA:28374]
Member: phospho-N-acetylmuramoyl-pentapeptide-transferase (EC 2.7.8.13). Genes: mraY (B2M20_05700, A0A1V4I090)
  UDP-N-acetyl-alpha-D-muramoyl-L-alanyl-gamma-D-glutamyl-meso-2,6-diaminopimeloyl-D-alanyl-D-alanine + di-trans,octa-cis-undecaprenyl phosphate = di-trans,octa-cis-undecaprenyl diphospho-N-acetyl-alpha-D-muramoyl-L-alanyl-D-glutamyl-meso-2,6-diaminopimeloyl-D-alanyl-D-alanine + UMP [RHEA:28386]
Member: undecaprenyldiphospho-muramoylpentapeptide beta-N-acetylglucosaminyltransferase (EC 2.4.1.227). Genes: murG (B2M20_05720, A0A1V4I1E5)
  di-trans,octa-cis-undecaprenyl diphospho-N-acetyl-alpha-D-muramoyl-L-alanyl-D-glutamyl-meso-2,6-diaminopimeloyl-D-alanyl-D-alanine + UDP-N-acetyl-alpha-D-glucosamine = di-trans,octa-cis-undecaprenyl diphospho-[N-acetyl-alpha-D-glucosaminyl-(1->4)]-N-acetyl-alpha-D-muramoyl-L-alanyl-D-glutamyl-meso-2,6-diaminopimeloyl-D-alanyl-D-alanine + UDP + H(+) [RHEA:31227]
Other members. Genes: B2M20_16560 (A0A1V4HUQ3), B2M20_16405 (A0A1V4HV09), B2M20_15280 (A0A1V4HV29), B2M20_13365 (A0A1V4HWA6), B2M20_13780 (A0A1V4HWC6), B2M20_12580 (A0A1V4HWV5), B2M20_08355 (A0A1V4HZ35), B2M20_05625 (A0A1V4I0J5), B2M20_05415 (A0A1V4I0J8), B2M20_07350 (A0A1V4I0X6), B2M20_04305 (A0A1V4I121), murJ (B2M20_05860, A0A1V4I1I4), B2M20_03825 (A0A1V4I1S8), B2M20_01050 (A0A1V4I2W5), murJ (B2M20_00035, A0A1V4I380), B2M20_00485 (A0A1V4I3D0), B2M20_02145 (A0A1V4I3D4)

Pathway: peptidoglycan biosynthesis (cell wall biogenesis) in Nitrobacter vulgaris.
